Vesicle trafficking > retrograde trafficking > Retromer-mediated protein recycling > Retromer complex > component VPS26
Manihot esculenta, MapMan bin assignment (MapMan store resource 540)

Identifier: 22.2.4.1.3
Parent bin: Vesicle trafficking > retrograde trafficking > Retromer-mediated protein recycling > Retromer complex

Genes assigned to this bin (2):
- LOC110610101 (vacuolar protein sorting-associated protein 26A)
- LOC110626024 (vacuolar protein sorting-associated protein 26A)
